Cytoskeleton organisation > actin and tubulin folding > CCT chaperonin folding complex > subunit beta (CCT2)
Glycine max, MapMan bin assignment (PLAZA 5.0)

Identifier: 20.3.1.2
Parent bin: Cytoskeleton organisation > actin and tubulin folding > CCT chaperonin folding complex

Genes assigned to this bin (2):
- LOC100794780 (T-complex protein 1 subunit beta)
- LOC100797805 (T-complex protein 1 subunit beta)
